Polypeptide chain elongation in Hyalangium minutum

Class: Protein biosynthesis. Proteins placed by automatic annotation (unreviewed entries).

Other members. Genes: efp (DB31_2728, A0A085W7E7)
